Organism: Mus musculus (translated from human by orthology)

Regulation collected from pathway and interaction resources:
1. E2f4 (Transcription factor E2F4) regulates transcription of [this gene product] [HTRIdb; PMID 17531812]

Target: Tmed4
Identifier: Q8R1V4
Protein name: Transmembrane emp24 domain-containing protein 4